Organism: Methylobacterium gossipiicola. Proteins placed by automatic annotation (unreviewed entries).

Sub-pathway: 7,8-diaminononanoate from 8-amino-7-oxononanoate (SAM route)
Step 1 of 1: adenosylmethionine--8-amino-7-oxononanoate transaminase (EC 2.6.1.62). Genes: bioA (SAMN05192565_103207, A0A1I2RZ52)
  (8S)-8-amino-7-oxononanoate + S-adenosyl-L-methionine = S-adenosyl-4-methylsulfanyl-2-oxobutanoate + (7R,8S)-7,8-diammoniononanoate [RHEA:16861]

Sub-pathway: biotin from 7,8-diaminononanoate
Step 1 of 2: dethiobiotin synthase (EC 6.3.3.3). Genes: bioD (SAMN05192565_103168, A0A1I2RTW0)
  (7R,8S)-7,8-diammoniononanoate + CO2 + ATP = (4R,5S)-dethiobiotin + ADP + phosphate + 3 H(+) [RHEA:15805]
Step 2 of 2: biotin synthase (EC 2.8.1.6). Genes: bioB (SAMN05192565_10486, A0A1I2S988)
  (4R,5S)-dethiobiotin + (sulfur carrier)-SH + 2 reduced [2Fe-2S]-[ferredoxin] + 2 S-adenosyl-L-methionine = (sulfur carrier)-H + biotin + 2 5'-deoxyadenosine + 2 L-methionine + 2 oxidized [2Fe-2S]-[ferredoxin] [RHEA:22060]

Pathway: biotin biosynthesis (cofactor biosynthesis) in Methylobacterium gossipiicola.
